Lipoprotein biosynthesis (diacylglyceryl transfer) in Limibacillus halophilus

Class: Protein modification. Proteins placed by automatic annotation (unreviewed entries).

Member: phosphatidylglycerol--prolipoprotein diacylglyceryl transferase (EC 2.5.1.145). Genes: lgt (FHR98_002982, A0A839SW08)
  L-cysteinyl-[prolipoprotein] + a 1,2-diacyl-sn-glycero-3-phospho-(1'-sn-glycerol) = an S-1,2-diacyl-sn-glyceryl-L-cysteinyl-[prolipoprotein] + sn-glycerol 1-phosphate + H(+) [RHEA:56712]
